Pathway: Purine metabolism - Streptococcus anginosus SA1
KEGG pathway sans00230
Organism: Streptococcus anginosus SA1 (Prokaryotes > Bacteria > Bacilli > Streptococcus)
Genes are placed on KEGG's reference pathway by orthology. The organism may not use every step.
Class: Metabolism > Nucleotide metabolism

[De novo purine biosynthesis, PRPP + glutamine => IMP (module M00048, complete in this genome)]
1. 5-Phospho-alpha-D-ribose 1-diphosphate + L-Glutamine => 5-Phosphoribosylamine. 5-Phosphoribosylamine + Diphosphate + L-Glutamate <=> L-Glutamine + 5-Phospho-alpha-D-ribose 1-diphosphate + H2O (R01072, EC 2.4.2.14). Catalysed by amidophosphoribosyltransferase: DK43_09930.
2. 5-Phosphoribosylamine => 5'-Phosphoribosylglycinamide. ATP + 5-Phosphoribosylamine + Glycine <=> ADP + Orthophosphate + 5'-Phosphoribosylglycinamide (R04144, EC 6.3.4.13). Catalysed by phosphoribosylamine---glycine ligase: DK43_09865.
3. 5'-Phosphoribosylglycinamide => 5'-Phosphoribosyl-N-formylglycinamide. 10-Formyltetrahydrofolate + 5'-Phosphoribosylglycinamide <=> Tetrahydrofolate + 5'-Phosphoribosyl-N-formylglycinamide (R04325, EC 2.1.2.2). Catalysed by phosphoribosylglycinamide formyltransferase 1: DK43_09920.
4. 5'-Phosphoribosyl-N-formylglycinamide => 2-(Formamido)-N1-(5'-phosphoribosyl)acetamidine. ATP + 5'-Phosphoribosyl-N-formylglycinamide + L-Glutamine + H2O <=> ADP + Orthophosphate + 2-(Formamido)-N1-(5'-phosphoribosyl)acetamidine + L-Glutamate (R04463, EC 6.3.5.3). Catalysed by phosphoribosylformylglycinamidine synthase: DK43_09935.
5. 2-(Formamido)-N1-(5'-phosphoribosyl)acetamidine => Aminoimidazole ribotide. ATP + 2-(Formamido)-N1-(5'-phosphoribosyl)acetamidine <=> ADP + Orthophosphate + Aminoimidazole ribotide (R04208, EC 6.3.3.1). Catalysed by phosphoribosylformylglycinamidine cyclo-ligase: DK43_09925.
6. Aminoimidazole ribotide => 5-Carboxyamino-1-(5-phospho-D-ribosyl)imidazole. ATP + Aminoimidazole ribotide + HCO3- <=> ADP + Orthophosphate + 5-Carboxyamino-1-(5-phospho-D-ribosyl)imidazole (R07404, EC 6.3.4.18). Catalysed by 5-(carboxyamino)imidazole ribonucleotide synthase: DK43_09850.
7. 5-Carboxyamino-1-(5-phospho-D-ribosyl)imidazole <=> 1-(5-Phospho-D-ribosyl)-5-amino-4-imidazolecarboxylate (R07405, EC 5.4.99.18). Catalysed by 5-(carboxyamino)imidazole ribonucleotide mutase: DK43_09855.
8. 1-(5-Phospho-D-ribosyl)-5-amino-4-imidazolecarboxylate <=> 1-(5'-Phosphoribosyl)-5-amino-4-(N-succinocarboxamide)-imidazole. ATP + 1-(5-Phospho-D-ribosyl)-5-amino-4-imidazolecarboxylate + L-Aspartate <=> ADP + Orthophosphate + 1-(5'-Phosphoribosyl)-5-amino-4-(N-succinocarboxamide)-imidazole (R04591, EC 6.3.2.6). Catalysed by phosphoribosylaminoimidazole-succinocarboxamide synthase: DK43_09940.
9. 1-(5'-Phosphoribosyl)-5-amino-4-(N-succinocarboxamide)-imidazole <=> 1-(5'-Phosphoribosyl)-5-amino-4-imidazolecarboxamide. 1-(5'-Phosphoribosyl)-5-amino-4-(N-succinocarboxamide)-imidazole <=> Fumarate + 1-(5'-Phosphoribosyl)-5-amino-4-imidazolecarboxamide (R04559, EC 4.3.2.2). Catalysed by adenylosuccinate lyase: DK43_09830.
10. 1-(5'-Phosphoribosyl)-5-amino-4-imidazolecarboxamide => 1-(5'-Phosphoribosyl)-5-formamido-4-imidazolecarboxamide. 10-Formyltetrahydrofolate + 1-(5'-Phosphoribosyl)-5-amino-4-imidazolecarboxamide <=> Tetrahydrofolate + 1-(5'-Phosphoribosyl)-5-formamido-4-imidazolecarboxamide (R04560, EC 2.1.2.3). Catalysed by phosphoribosylaminoimidazolecarboxamide formyltransferase / IMP cyclohydrolase: DK43_09910.
11. 1-(5'-Phosphoribosyl)-5-formamido-4-imidazolecarboxamide <=> IMP. IMP + H2O <=> 1-(5'-Phosphoribosyl)-5-formamido-4-imidazolecarboxamide (R01127, EC 3.5.4.10). Catalysed by phosphoribosylaminoimidazolecarboxamide formyltransferase / IMP cyclohydrolase: DK43_09910.

[Guanine ribonucleotide biosynthesis, IMP => GDP,GTP (module M00050, complete in this genome)]
1. IMP => Xanthosine 5'-phosphate. IMP + NAD+ + H2O <=> Xanthosine 5'-phosphate + NADH + H+ (R01130, EC 1.1.1.205). Catalysed by IMP dehydrogenase: DK43_00180.
2. Xanthosine 5'-phosphate => GMP. ATP + Xanthosine 5'-phosphate + Ammonia <=> AMP + Diphosphate + GMP (R01230, EC 6.3.5.2). Catalysed by GMP synthase (glutamine-hydrolysing): DK43_05570. Alternatively: ATP + Xanthosine 5'-phosphate + L-Glutamine + H2O <=> AMP + Diphosphate + GMP + L-Glutamate (R01231, EC 6.3.5.2). Catalysed by GMP synthase (glutamine-hydrolysing): DK43_05570.
3. GMP <=> GDP. ATP + GMP <=> ADP + GDP (R00332, EC 2.7.4.8). Catalysed by guanylate kinase: DK43_08220.
4. GDP <=> GTP. ATP + GDP <=> ADP + GTP (R00330, EC 2.7.4.6). Catalysed by nucleoside-diphosphate kinase: DK43_06160.

[Adenine ribonucleotide biosynthesis, IMP => ADP,ATP (module M00049, complete in this genome)]
1. IMP => N6-(1,2-Dicarboxyethyl)-AMP. GTP + IMP + L-Aspartate <=> GDP + Orthophosphate + N6-(1,2-Dicarboxyethyl)-AMP (R01135, EC 6.3.4.4). Catalysed by adenylosuccinate synthase: DK43_01200.
2. N6-(1,2-Dicarboxyethyl)-AMP => AMP. N6-(1,2-Dicarboxyethyl)-AMP <=> Fumarate + AMP (R01083, EC 4.3.2.2). Catalysed by adenylosuccinate lyase: DK43_09830.
3. AMP <=> ADP. ATP + AMP <=> 2 ADP (R00127, EC 2.7.4.3). Catalysed by adenylate kinase: DK43_01090.
4. ADP <=> ATP. ATP + NDP <=> ADP + Nucleoside triphosphate (R00331, EC 2.7.4.6). Catalysed by nucleoside-diphosphate kinase: DK43_06160.

[Deoxyribonucleotide biosynthesis, ADP/GDP/CDP/UDP => dATP/dGTP/dCTP/dUTP (module M00053, complete in this genome)]
1. ADP => dADP. dADP + Thioredoxin disulfide + H2O <=> Thioredoxin + ADP (R02017, EC 1.17.4.1). Catalysed by ribonucleoside-diphosphate reductase alpha chain: DK43_03295; ribonucleoside-diphosphate reductase beta chain: DK43_03290.
2. dADP <=> dATP. ATP + dADP <=> ADP + dATP (R01137, EC 2.7.4.6). Catalysed by nucleoside-diphosphate kinase: DK43_06160.
3. New starting compound: GDP => dGDP. dGDP + Thioredoxin disulfide + H2O <=> GDP + Thioredoxin (R02019, EC 1.17.4.1). Catalysed by ribonucleoside-diphosphate reductase alpha chain: DK43_03295; ribonucleoside-diphosphate reductase beta chain: DK43_03290.
4. dGDP <=> dGTP. ATP + dGDP <=> ADP + dGTP (R01857, EC 2.7.4.6). Catalysed by nucleoside-diphosphate kinase: DK43_06160.
5. New starting compound: CDP => dCDP. dCDP + Thioredoxin disulfide + H2O <=> Thioredoxin + CDP (R02024, EC 1.17.4.1). Catalysed by ribonucleoside-diphosphate reductase alpha chain: DK43_03295; ribonucleoside-diphosphate reductase beta chain: DK43_03290.
6. dCDP => dCTP. ATP + dCDP <=> ADP + dCTP (R02326, EC 2.7.4.6). Catalysed by nucleoside-diphosphate kinase: DK43_06160.
7. New starting compound: UDP => dUDP. dUDP + Thioredoxin disulfide + H2O <=> Thioredoxin + UDP (R02018, EC 1.17.4.1). Catalysed by ribonucleoside-diphosphate reductase alpha chain: DK43_03295; ribonucleoside-diphosphate reductase beta chain: DK43_03290.
8. dUDP => dUTP. ATP + dUDP <=> ADP + dUTP (R02331, EC 2.7.4.6). Catalysed by nucleoside-diphosphate kinase: DK43_06160.

[Further reactions]
  Inosine <=> Hypoxanthine. Inosine + Orthophosphate <=> Hypoxanthine + alpha-D-Ribose 1-phosphate (R01863, EC 2.4.2.1). Catalysed by purine-nucleoside phosphorylase: DK43_03585; purine-nucleoside phosphorylase: DK43_03590.
  Guanosine <=> Guanine. Guanosine + Orthophosphate <=> Guanine + alpha-D-Ribose 1-phosphate (R02147, EC 2.4.2.1). Catalysed by purine-nucleoside phosphorylase: DK43_03585; purine-nucleoside phosphorylase: DK43_03590.
  D-Ribose 5-phosphate => 5-Phospho-alpha-D-ribose 1-diphosphate. ATP + D-Ribose 5-phosphate <=> AMP + 5-Phospho-alpha-D-ribose 1-diphosphate (R01049, EC 2.7.6.1). Catalysed by ribose-phosphate pyrophosphokinase: DK43_04565, DK43_09965.
  1-(5'-Phosphoribosyl)-5-amino-4-imidazolecarboxamide <=> 5-Amino-4-imidazolecarboxyamide. 1-(5'-Phosphoribosyl)-5-amino-4-imidazolecarboxamide + Diphosphate <=> 5-Amino-4-imidazolecarboxyamide + 5-Phospho-alpha-D-ribose 1-diphosphate (R04378, EC 2.4.2.7). Catalysed by adenine phosphoribosyltransferase: DK43_06920.
  Hypoxanthine => IMP. IMP + Diphosphate <=> Hypoxanthine + 5-Phospho-alpha-D-ribose 1-diphosphate (R01132, EC 2.4.2.8). Catalysed by hypoxanthine phosphoribosyltransferase: DK43_00035.
  Adenine <=> Deoxyadenosine. Deoxyadenosine + Orthophosphate <=> Adenine + 2-Deoxy-D-ribose 1-phosphate (R02557, EC 2.4.2.1). Catalysed by purine-nucleoside phosphorylase: DK43_03585; purine-nucleoside phosphorylase: DK43_03590.
  dAMP <=> dADP. ATP + dAMP <=> ADP + dADP (R01547, EC 2.7.4.3). Catalysed by adenylate kinase: DK43_01090.
  Deoxyinosine <=> Hypoxanthine. Deoxyinosine + Orthophosphate <=> Hypoxanthine + 2-Deoxy-D-ribose 1-phosphate (R02748, EC 2.4.2.1). Catalysed by purine-nucleoside phosphorylase: DK43_03585; purine-nucleoside phosphorylase: DK43_03590.
  AMP <=> Adenine. AMP + Diphosphate <=> Adenine + 5-Phospho-alpha-D-ribose 1-diphosphate (R00190, EC 2.4.2.7). Catalysed by adenine phosphoribosyltransferase: DK43_06920.
  Adenosine <=> Adenine. Adenosine + Orthophosphate <=> Adenine + alpha-D-Ribose 1-phosphate (R01561, EC 2.4.2.1). Catalysed by purine-nucleoside phosphorylase: DK43_03585; purine-nucleoside phosphorylase: DK43_03590.
  Xanthine => Xanthosine 5'-phosphate. Xanthosine 5'-phosphate + Diphosphate <=> Xanthine + 5-Phospho-alpha-D-ribose 1-diphosphate (R02142, EC 2.4.2.22, 2.4.2.8). Catalysed by hypoxanthine phosphoribosyltransferase: DK43_00035; xanthine phosphoribosyltransferase: DK43_05640.
  Xanthosine <=> Xanthine. Xanthosine + Orthophosphate <=> Xanthine + alpha-D-Ribose 1-phosphate (R02297, EC 2.4.2.1). Catalysed by purine-nucleoside phosphorylase: DK43_03585; purine-nucleoside phosphorylase: DK43_03590.
  Carbamoyl phosphate => HCO3- + Ammonia. ATP + Ammonia + HCO3- <=> ADP + Carbamoyl phosphate + H2O (R00150, EC 2.7.2.2). Catalysed by carbamate kinase: DK43_07380.
  P1,P4-Bis(5'-adenosyl)tetraphosphate => ADP. P1,P4-Bis(5'-adenosyl)tetraphosphate + H2O <=> 2 ADP (R00125, EC 3.6.1.41). Catalysed by bis(5'-nucleosyl)-tetraphosphatase (symmetrical): DK43_02425.
  ATP => dATP. ATP + Formate <=> dATP + CO2 + H2O (R11634, EC 1.1.98.6). Catalysed by ribonucleoside-triphosphate reductase (formate): DK43_00765.
  GMP => IMP. IMP + Ammonia + NADP+ <=> GMP + NADPH + H+ (R01134, EC 1.7.1.7). Catalysed by GMP reductase: DK43_05645.
  Guanine => GMP. GMP + Diphosphate <=> Guanine + 5-Phospho-alpha-D-ribose 1-diphosphate (R01229, EC 2.4.2.22, 2.4.2.8). Catalysed by hypoxanthine phosphoribosyltransferase: DK43_00035; xanthine phosphoribosyltransferase: DK43_05640.
  dGTP => dGMP. dGTP + H2O <=> dGMP + Diphosphate (R01855, EC 3.6.1.-). Catalysed by XTP/dITP diphosphohydrolase: DK43_02835.
  dGMP <=> dGDP. ATP + dGMP <=> ADP + dGDP (R02090, EC 2.7.4.8). Catalysed by guanylate kinase: DK43_08220.
  N6-Succino-2-amino-2'-deoxyadenylate => dZMP. N6-Succino-2-amino-2'-deoxyadenylate <=> dZMP + Fumarate (R12851, EC 4.3.2.2). Catalysed by adenylosuccinate lyase: DK43_09830.
  dZMP => dZDP. dZMP + ATP <=> dZDP + ADP (R12852, EC 2.7.4.8). Catalysed by guanylate kinase: DK43_08220.
  dZDP => dZTP. dZDP + ATP <=> dZTP + ADP (R12853, EC 2.7.4.6). Catalysed by nucleoside-diphosphate kinase: DK43_06160.
  Deoxyguanosine <=> Guanine. Deoxyguanosine + Orthophosphate <=> Guanine + 2-Deoxy-D-ribose 1-phosphate (R01969, EC 2.4.2.1). Catalysed by purine-nucleoside phosphorylase: DK43_03585; purine-nucleoside phosphorylase: DK43_03590.
  GTP => Guanosine 3'-diphosphate 5'-triphosphate. ATP + GTP <=> AMP + Guanosine 3'-diphosphate 5'-triphosphate (R00429, EC 2.7.6.5). Catalysed by GTP diphosphokinase / guanosine-3',5'-bis(diphosphate) 3'-diphosphatase: DK43_08840; GTP pyrophosphokinase: DK43_04575.
  Guanosine 3',5'-bis(diphosphate) <=> GDP. Guanosine 3',5'-bis(diphosphate) + H2O <=> GDP + Diphosphate (R00336, EC 3.1.7.2). Catalysed by GTP diphosphokinase / guanosine-3',5'-bis(diphosphate) 3'-diphosphatase: DK43_08840.
  GTP => dGTP. GTP + Formate <=> dGTP + CO2 + H2O (R11633, EC 1.1.98.6). Catalysed by ribonucleoside-triphosphate reductase (formate): DK43_00765.
  IDP <=> ITP. ATP + IDP <=> ADP + ITP (R00722, EC 2.7.4.6). Catalysed by nucleoside-diphosphate kinase: DK43_06160.
  ITP => IMP. ITP + H2O <=> IMP + Diphosphate (R00720, EC 3.6.1.66). Catalysed by XTP/dITP diphosphohydrolase: DK43_02835.
  ADP-ribose => D-Ribose 5-phosphate. ADP-ribose + H2O <=> AMP + D-Ribose 5-phosphate (R01054, EC 3.6.1.13, 3.6.1.-). Catalysed by ADP-ribose diphosphatase: DK43_07520.
  alpha-D-Ribose 1-phosphate <=> D-Ribose 5-phosphate (R01057, EC 5.4.2.2). Catalysed by phosphoglucomutase: DK43_04230, DK43_04605.
  XTP => Xanthosine 5'-phosphate. XTP + H2O <=> Xanthosine 5'-phosphate + Diphosphate (R02720, EC 3.6.1.66). Catalysed by XTP/dITP diphosphohydrolase: DK43_02835.
  dIDP <=> dITP. ATP + dIDP <=> ADP + dITP (R03530, EC 2.7.4.6). Catalysed by nucleoside-diphosphate kinase: DK43_06160.
  dITP => 2'-Deoxyinosine 5'-phosphate. dITP + H2O <=> 2'-Deoxyinosine 5'-phosphate + Diphosphate (R03531, EC 3.6.1.66). Catalysed by XTP/dITP diphosphohydrolase: DK43_02835.

[Compounds on the reference map, across all species]
ATP; ADP; CO2; Ammonia; AMP; GDP; Glycine; DNA; GTP; RNA; Glyoxylate; 3'-Phosphoadenylyl sulfate; Adenosine 3',5'-bisphosphate; Sulfate; L-Glutamine; ITP; Urea; IDP; D-Ribose 5-phosphate; 5-Phospho-alpha-D-ribose 1-diphosphate; IMP; dATP; GMP; Adenine; Carbamoyl phosphate; dADP; Oxalate; Adenosine; Adenylyl sulfate; Guanine; Hypoxanthine; dGTP; HCO3-; Inosine; ADP-ribose; Deoxyguanosine; dAMP; dGDP; dGMP; Urate; Xanthine; Guanosine; Allantoate; Deoxyadenosine; 3',5'-Cyclic AMP; (S)-Ureidoglycolate; alpha-D-Ribose 1-phosphate; Xanthosine 5'-phosphate; XTP; Oxalureate; 3',5'-Cyclic GMP; Guanosine 3',5'-bis(diphosphate); P1,P4-Bis(5'-adenosyl)tetraphosphate; P1,P4-Bis(5'-guanosyl) tetraphosphate; dIDP; dITP; 3'-AMP; Oxamate; Xanthosine; (S)-Ureidoglycine; (R)(-)-Allantoin; (S)-Allantoin; 2',3'-Cyclic AMP; N-Formiminoglycine; 5-Phosphoribosylamine; Aminoimidazole ribotide; Adenosine tetraphosphate; Inosine 5'-tetraphosphate; N6-(1,2-Dicarboxyethyl)-AMP; 5'-Phosphoribosylglycinamide; 5-Amino-4-imidazolecarboxyamide; 5'-Phosphoribosyl-N-formylglycinamide; P1,P4-Bis(5'-xanthosyl) tetraphosphate; Guanosine 3'-diphosphate 5'-triphosphate; 2-(Formamido)-N1-(5'-phosphoribosyl)acetamidine; 1-(5'-Phosphoribosyl)-5-amino-4-imidazolecarboxamide; 1-(5'-Phosphoribosyl)-5-formamido-4-imidazolecarboxamide; 1-(5-Phospho-D-ribosyl)-5-amino-4-imidazolecarboxylate; 1-(5'-Phosphoribosyl)-5-amino-4-(N-succinocarboxamide)-imidazole; 5-Aminoimidazole; Deoxyinosine; Urate-3-ribonucleoside; 5-Ureido-4-imidazole carboxylate; 5-Amino-4-imidazole carboxylate; Acetyl adenylate; Guanosine 3'-phosphate; 2',3'-Cyclic GMP; Imidazolone; 2'-Deoxyinosine 5'-phosphate; P1,P3-Bis(5'-adenosyl) triphosphate; 5'-Benzoylphosphoadenosine; 5'-Butyrylphosphoinosine; 5-Hydroxyisourate; 5-Hydroxy-2-oxo-4-ureido-2,5-dihydro-1H-imidazole-5-carboxylate; 5-Carboxyamino-1-(5-phospho-D-ribosyl)imidazole; N6-Succino-2-amino-2'-deoxyadenylate; dZMP; dZDP; dZTP; 8-Hydroxyadenine; 2,8-Dihydroxyadenine

[Modules complete in this genome]
  De novo purine biosynthesis, PRPP + glutamine => IMP (M00048)
  Adenine ribonucleotide biosynthesis, IMP => ADP,ATP (M00049)
  Guanine ribonucleotide biosynthesis, IMP => GDP,GTP (M00050)
  Deoxyribonucleotide biosynthesis, ADP/GDP/CDP/UDP => dATP/dGTP/dCTP/dUTP (M00053)
  PRPP biosynthesis, ribose-5P => PRPP (M00005)

[Related pathways]
  Pentose phosphate pathway; Arginine biosynthesis; Alanine, aspartate and glutamate metabolism; Glycine, serine and threonine metabolism; Glyoxylate and dicarboxylate metabolism; Thiamine metabolism; Riboflavin metabolism; Folate biosynthesis
